D-Amino acid metabolism - Osmia lignaria (orchard mason bee)
KEGG pathway olg00470
Organism: Osmia lignaria (orchard mason bee) (Eukaryotes > Animals > Insects > Hymenoptera)
Genes are placed on KEGG's reference pathway by orthology. The organism may not use every step.
Class: Metabolism > Metabolism of other amino acids

[Reactions]
D-Aspartate => Oxaloacetate. D-Aspartate + H2O + Oxygen <=> Oxaloacetate + Ammonia + Hydrogen peroxide (R00359, EC 1.4.3.1). Catalysed by D-aspartate oxidase: 117609327.
D-Glutamine => D-Glutamate. D-Glutamine + H2O <=> D-Glutamate + Ammonia (R01579, EC 3.5.1.2). Catalysed by glutaminase: 117607300.
